ABC transporters - Haloplanus rubicundus CBA1112
KEGG pathway haq02010
Organism: Haloplanus rubicundus CBA1112 (Prokaryotes > Archaea > Methanobacteriota > Haloplanus)
The steps and any description are KEGG's general ones. This genome's genes are matched to them by orthology.
Class: Environmental Information Processing > Membrane transport

Interactions and regulation (reference wiring, genes placed by orthology):
Key: -> activation, -| inhibition, => induced expression, =| repressed expression, --- binding, -+- dissociation, ..> indirect effect, -/- lost interaction, ... state change.
Orthophosphate is linked to the complex of pstB/DU484_13105 [pstB] + pstA + pstC + pstS/DU484_05920 [pstS] (relation type not given)
Molybdate/Tungstate is linked to the complex of DU484_12940 [wtpC]/DU484_16100 [wtpC] + DU484_12945 [wtpB]/DU484_16105 [wtpB] + DU484_12950 [wtpA]/DU484_16110 [wtpA] (relation type not given)
Tungstate is linked to the complex of DU484_12955 [tupC] + DU484_12960 [tupB] + DU484_12965 [tupA] (relation type not given)
Orthophosphoric monoester is linked to the complex of phnC + phnE + DU484_06650 [phnD] (relation type not given)
Alkanesulfonate is linked to the complex of DU484_02875 [ssuB] + DU484_02870 [ssuC] + DU484_02865 [ssuA] (relation type not given)
Spermidine/Putrescine is linked to the complex of DU484_02065 [potB] + DU484_02060 [potC] + DU484_02075 [potD] (relation type not given)
Fe3+ is linked to the complex of DU484_16760 [afuC] + DU484_16755 [afuB] + DU484_16750 [afuA] (relation type not given)
Heme is linked to DU484_15645 [ccmC] (relation type not given)
Maltose/Maltodextrin is linked to DU484_06610 [msmX]/DU484_17560 [msmX] (relation type not given)
Galactose oligosaccharide/Cyclomaltodextrin/Maltodextrin is linked to DU484_06610 [msmX]/DU484_17560 [msmX] (relation type not given)
L-Valine/L-Leucine/L-Isoleucine is linked to the complex of DU484_02550 [livF]/DU484_09635 [livF]/DU484_13260 [livF] + DU484_02545 [livG]/DU484_09630 [livG]/DU484_13265 [livG] + DU484_02535 [livM]/DU484_09625 [livM]/DU484_13270 [livM] + DU484_02540 [livH]/DU484_09620 [livH]/DU484_13275 [livH] + DU484_02530 [livK] (relation type not given)
Melibiose/Raffinose/Isomaltotriose is linked to DU484_06610 [msmX]/DU484_17560 [msmX] (relation type not given)
Mannitol/D-Sorbitol is linked to DU484_06610 [msmX]/DU484_17560 [msmX] (relation type not given)
Sucrose/Maltose/alpha,alpha-Trehalose is linked to DU484_06610 [msmX]/DU484_17560 [msmX] (relation type not given)
Cellobiose is linked to DU484_06610 [msmX]/DU484_17560 [msmX] (relation type not given)
alpha-1,5-L-Arabinobiose/alpha-1,5-L-Arabinotriose/alpha-1,5-L-Arabinotetraose is linked to DU484_06610 [msmX]/DU484_17560 [msmX] (relation type not given)
Chitobiose is linked to DU484_06610 [msmX]/DU484_17560 [msmX] (relation type not given)
D-Glucose/D-Mannose is linked to DU484_06610 [msmX]/DU484_17560 [msmX] (relation type not given)
Zinc cation is linked to the complex of DU484_02250 [znuC]/DU484_16785 [znuC] + DU484_02255 [znuB]/DU484_16790 [znuB] + DU484_02245 [znuA]/DU484_16780 [znuA] (relation type not given)
Biotin is linked to the complex of DU484_01730 [bioN] + DU484_01735 [bioM] + DU484_01740 [bioY] (relation type not given)
Biotin is linked to DU484_01740 [bioY] (relation type not given)

Genes:
DU484_12965: molybdenum transporter [K05772]
DU484_12960: ABC transporter permease subunit [K05773]
DU484_12955: phosphate ABC transporter ATP-binding protein [K06857; EC 7.3.2.6]
DU484_12950: extracellular solute-binding protein [K15495]
DU484_16110: sulfate transporter [K15495]
DU484_12945: ABC transporter permease subunit [K15496]
DU484_16105: ABC transporter permease subunit [K15496]
DU484_12940: ABC transporter ATP-binding protein [K15497; EC 7.3.2.5, 7.3.2.6]
DU484_16100: ABC transporter ATP-binding protein [K15497; EC 7.3.2.5, 7.3.2.6]
DU484_02865: DUF3834 domain-containing protein [K15553]
DU484_02870: ABC transporter permease [K15554]
DU484_02875: ABC transporter ATP-binding protein [K15555; EC 7.6.2.14]
DU484_16750: extracellular solute-binding protein [K02012]
DU484_16755: iron ABC transporter permease [K02011]
DU484_16760: ABC transporter ATP-binding protein [K02010; EC 7.2.2.7]
DU484_02075: extracellular solute-binding protein [K11069]
DU484_02060: ABC transporter permease [K11070]
DU484_02065: ABC transporter permease [K11071]
DU484_06610: ABC transporter ATP-binding protein [K10112; EC 7.5.2.-]
DU484_17560: ABC transporter ATP-binding protein [K10112; EC 7.5.2.-]
DU484_05920: phosphate ABC transporter substrate-binding protein [K02040]
pstS (DU484_13090): phosphate ABC transporter substrate-binding protein PstS family protein [K02040]
pstC (DU484_05925): phosphate ABC transporter permease subunit PstC [K02037]
pstC (DU484_13095): phosphate ABC transporter permease subunit PstC [K02037]
pstA (DU484_05930): phosphate ABC transporter permease PtsA [K02038]
pstA (DU484_13100): phosphate ABC transporter permease PtsA [K02038]
pstB (DU484_05935): phosphate ABC transporter ATP-binding protein [K02036; EC 7.3.2.1]
DU484_13105: phosphate ABC transporter ATP-binding protein [K02036; EC 7.3.2.1]
DU484_06650: phosphate/phosphite/phosphonate ABC transporter substrate-binding protein [K02044]
phnE (DU484_06660): phosphonate ABC transporter, permease protein PhnE [K02042]
phnC (DU484_06655): phosphonate ABC transporter ATP-binding protein [K02041; EC 7.3.2.2]
DU484_02530: amino acid ABC transporter substrate-binding protein [K01999]
DU484_02540: branched-chain amino acid ABC transporter permease [K01997]
DU484_09620: branched-chain amino acid ABC transporter permease [K01997]
DU484_13275: branched-chain amino acid ABC transporter permease [K01997]
DU484_02535: branched-chain amino acid ABC transporter permease [K01998]
DU484_09625: branched-chain amino acid ABC transporter permease [K01998]
DU484_13270: branched-chain amino acid ABC transporter permease [K01998]
DU484_02545: ABC transporter ATP-binding protein [K01995]
DU484_09630: ABC transporter ATP-binding protein [K01995]
DU484_13265: ABC transporter ATP-binding protein [K01995]
DU484_02550: ABC transporter ATP-binding protein [K01996]
DU484_09635: ABC transporter ATP-binding protein [K01996]
DU484_13260: ABC transporter ATP-binding protein [K01996]
DU484_02245: zinc ABC transporter substrate-binding protein [K09815]
DU484_16780: zinc ABC transporter substrate-binding protein [K09815]
DU484_02255: metal ABC transporter permease [K09816]
DU484_16790: metal ABC transporter permease [K09816]
DU484_02250: metal ABC transporter ATP-binding protein [K09817; EC 7.2.2.20]
DU484_16785: metal ABC transporter ATP-binding protein [K09817; EC 7.2.2.20]
DU484_01740: biotin transporter BioY [K03523]
DU484_01730: energy-coupling factor transporter transmembrane protein EcfT [K16783]
DU484_01735: ABC transporter ATP-binding protein [K16784; EC 7.6.2.-]
DU484_15645: ABC transporter permease [K02195]
DU484_15635: cytochrome
